Organism: Capsicum annuum
Source: MapMan bin assignment (PLAZA 5.0)

Genes assigned to this bin (6):
CAN.G1759.6, CAN.G446.1, CAN.G1858.2, CAN.G1964.1, CAN.G309.62, CAN.G9.2

MapMan bin: Cytoskeleton organisation > microfilament network > actin polymerisation > profilin actin nucleation protein
Identifier: 20.2.2.3
Parent bin: Cytoskeleton organisation > microfilament network > actin polymerisation
